Flavobacterium_frigidarium_S26_bc22_testmultiplegenomes (TheMEMOLab/SalmonMicrobialGenomeAtlas_SMGA): genome-scale metabolic model of Flavobacterium frigidarium
File Flavobacterium_frigidarium_S26_bc22_testmultiplegenomes.mat in the GitHub repository TheMEMOLab/SalmonMicrobialGenomeAtlas_SMGA.

The model has 1127 reactions, 1071 metabolites and 743 genes. Metabolites by compartment: cytosol 997, extracellular space 74.
The model file names no subsystems; reactions are grouped by the subsystem or pathway that their identifiers have in BiGG, VMH, KEGG or MetaCyc, so a group may be only a fragment of its pathway.

Subsystems (reactions, genes):
- Reactions with no subsystem: 266, 206
- Transport: 84, 76
- Exchange/demand reaction: 72, 0
- Purine metabolism: 65, 45
- Pyrimidine metabolism: 54, 32
- Fatty acid biosynthesis: 34, 19
- Glycine, serine and threonine metabolism: 23, 31
- Porphyrin and chlorophyll metabolism: 20, 12
- Arginine and proline metabolism: 19, 21
- Phenylalanine, tyrosine and tryptophan biosynthesis: 18, 16
- Valine, leucine and isoleucine degradation: 18, 13
- Fatty acid elongation: 18, 5
- Lipopolysaccharide biosynthesis: 18, 16
- Glycolysis / Gluconeogenesis: 17, 28
- Alanine, aspartate and glutamate metabolism: 17, 29
- Cysteine and methionine metabolism: 16, 20
- Ubiquinone and other terpenoid-quinone biosynthesis: 16, 11
- Folate biosynthesis: 15, 18
- Histidine metabolism: 15, 14
- Pantothenate and CoA biosynthesis: 14, 9
- Lysine biosynthesis: 13, 10
- Citrate cycle (TCA cycle): 12, 11
- Valine, leucine and isoleucine biosynthesis: 12, 11
- Fatty Acid Degradation: 11, 9
- Pentose phosphate pathway: 11, 11
- Nicotinate and nicotinamide metabolism: 10, 11
- Terpenoid backbone biosynthesis: 10, 6
- Amino sugar and nucleotide sugar metabolism: 9, 9
- Riboflavin metabolism: 9, 6
- Fructose and mannose metabolism: 9, 10
- Vitamin B6 metabolism: 8, 6
- Phenylalanine metabolism: 8, 11
- Thiamine metabolism: 8, 7
- One carbon pool by folate: 8, 6
- biotin biosynthesis I: 8, 9
- Starch and sucrose metabolism: 7, 8
- Tryptophan metabolism: 7, 5
- Glyoxylate and dicarboxylate metabolism: 6, 9
- Peptidoglycan biosynthesis: 6, 6
- molybdenum cofactor biosynthesis: 6, 5
- Pyruvate metabolism: 5, 6
- Galactose metabolism: 5, 7
- Glycerophospholipid metabolism: 5, 6
- Propanoate metabolism: 5, 8
- Biotin metabolism: 5, 4
- Exchange and demand reactions: 4, 0
- Nitrogen metabolism: 4, 7
- Methane metabolism: 4, 3
- Carotenoid biosynthesis: 4, 3
- Streptomycin biosynthesis: 4, 6
- D-Glutamine and D-glutamate metabolism: 3, 3
- Glutathione metabolism: 3, 6
- superpathway of chorismate metabolism: 3, 4
- beta-Alanine metabolism: 3, 4
- Glycerolipid metabolism: 3, 4
- Lysine degradation: 3, 2
- Taurine and hypotaurine metabolism: 2, 3
- Pentose and glucuronate interconversions: 2, 2
- D-Alanine metabolism: 2, 4
- Synthesis and degradation of ketone bodies: 2, 3
- Carbon fixation in photosynthetic organisms: 2, 3
- Butanoate metabolism: 2, 2
- Tyrosine metabolism: 2, 3
- Benzoate degradation: 2, 4
- Aminobenzoate degradation: 2, 2
- adenosylcobalamin biosynthesis II (aerobic): 2, 2
- long-chain fatty acid activation: 2, 1
- Lipid A-core biosynthesis (E. coli K-12): 2, 0
- aerobic respiration I (cytochrome c): 2, 7
- thiazole biosynthesis II (aerobic bacteria): 2, 2
- bis(guanylyl molybdenum cofactor) biosynthesis: 2, 1
- (aminomethyl)phosphonate degradation: 1, 1
- iron reduction and absorption: 1, 0
- pyruvate fermentation to acetate and lactate I: 1, 5
- superoxide radicals degradation: 1, 4
- trehalose biosynthesis I: 1, 1
- Carbon fixation pathways in prokaryotes: 1, 1
- superpathway of (Kdo)2-lipid A biosynthesis: 1, 1
- Flavonoid biosynthesis: 1, 1
- sedoheptulose bisphosphate bypass: 1, 1
- L-lysine biosynthesis I: 1, 1
- phenylmercury acetate degradation: 1, 1
- Biosynthesis of siderophore group nonribosomal peptides: 1, 1
- Caprolactam degradation: 1, 1
- Cyanoamino acid metabolism: 1, 1
- Styrene degradation: 1, 1
- rubber biosynthesis: 1, 1
- poly(ribitol phosphate) wall teichoic acid biosynthesis I (B. subtilis): 1, 2
- Sulfur metabolism: 1, 5
- glycerol degradation I: 1, 1
- vancomycin resistance I: 1, 1
- Geraniol degradation: 1, 1
- 9-decynoate biosynthesis: 1, 2
- muropeptide degradation: 1, 1
- ATP biosynthesis: 1, 8
- superpathway of histidine, purine, and pyrimidine biosynthesis: 1, 1
- superpathway of methylglyoxal degradation: 1, 1
- TCA cycle VII (acetate-producers): 1, 1
- pyruvate to cytochrome bo oxidase electron transfer: 1, 1
- spermine and spermidine degradation I: 1, 1
- thiamine diphosphate biosynthesis I (E. coli): 1, 2
- lipoate biosynthesis and incorporation III (Bacillus): 1, 1
- L-lysine degradation VII: 1, 0
- guanylyl molybdenum cofactor biosynthesis: 1, 1
- cytidylyl molybdenum cofactor biosynthesis: 1, 1
- biotin biosynthesis II: 1, 1
- thiazole biosynthesis I (facultative anaerobic bacteria): 1, 1
- methanogenesis from H2 and CO2: 1, 1

Biomass reaction GramNegativeBiomass auto biomass: 40.1102 ATP + 35.5403 H2O + 0.00280616 Thiamine diphosphate + 0.00280616 Riboflavin + 0.00280616 Nicotinamide adenine dinucleotide + 0.00280616 Fe2+ + 0.00280616 Iron (Fe3+) + 0.00280616 Nicotinamide adenine dinucleotide phosphate + 0.219088 L-Glutamate + 0.219088 L-Glutamine + 0.00280616 Coenzyme A + 0.0908319 UTP + 0.00280616 FMN + 0.00280616 Flavin adenine dinucleotide oxidized + 0.00280616 Pyridoxal 5'-phosphate + 0.127801 L-Methionine + 0.00280616 S-Adenosyl-L-methionine + 0.179456 L-Serine + 0.427934 L-Alanine + 0.00280616 Reduced glutathione + 0.00280616 Protoheme + 0.135407 GTP + 0.200831 L-Aspartate + 0.50987 Glycine + 0.00280616 UDP-N-acetyl-D-glucosamine + 0.285438 L-Lysine + 0.200831 L-Asparagine + 0.0841036 CTP + 0.00280616 Sulfate + 0.246697 L-Arginine + 0.0472019 L-Tryptophan + 0.154519 L-Phenylalanine + 0.120677 L-Tyrosine + 0.0761465 L-Cysteine + 0.00280616 5,6,7,8-Tetrahydrofolate + 0.00280616 10-Formyltetrahydrofolate + 0.00280616 5-Methyltetrahydrofolate + 0.00280616 Biotin + 0.375389 L-Leucine + 0.0210546 DATP + 0.00280616 Putrescine + 0.0792636 L-Histidine + 0.352233 L-Valine + 0.184355 L-Proline + 0.211073 L-Threonine + 0.00280616 Adenosylcobalamin + 0.010992 DGTP + 0.00280616 Spermidine + 0.0210546 DTTP + 0.241799 L-Isoleucine + 0.010992 DCTP + 0.00280616 Siroheme + 0.0250106 Undecaprenyl diphosphate + 0.00280616 Potassium + 0.00280616 Zinc + 0.00280616 ACP + 0.00280616 Calcium + 0.00280616 Copper + 0.00280616 Magnesium + 0.00280616 Manganese + 0.00280616 Chloride + 0.00280616 Co2+ + 0.00280616 Menaquinone 8 + 0.00280616 Ubiquinone-8 + 0.00280616 2-Demethylmenaquinone 8 + 0.0250106 Core oligosaccharide lipid A + 0.0311453 Phosphatidylglycerol (dioctadecanoyl, n-C18:0) + 0.0311453 Phosphatidylethanolamine (dioctadecanoyl, n-C18:0) + 0.0250106 PGP + 0.0311453 Cardiolipin (tetraoctadecanoyl, n-C18:0) + proteinsynth + dnarep + rnatrans => 40 H+ + 40 ADP + 39.9972 Phosphate + Biomass: total + 0.484611 Diphosphate + 0.00280616 5,6-Dimethylbenzimidazole + 0.00280616 Cobinamide + 0.00280616 Apoprotein + 0.0250106 PGPm1